Organism: Setaria italica
Source: PlantRegMap
Method: promoter motif matches that lie in conserved elements or pass the FunTFBS conservation filter

Targets with a functional binding site (FunTFBS) (315):
Seita.2G437000, Seita.5G355400, Seita.2G210000, Seita.7G195800, Seita.5G301900, Seita.1G356000, Seita.2G366700, Seita.9G063100, Seita.8G247100, Seita.8G049500, Seita.2G371900, Seita.6G087800, Seita.1G182400, Seita.3G274700, Seita.2G059900, Seita.9G079400, Seita.7G132500, Seita.5G068100, Seita.3G169800, Seita.6G034300, Seita.7G275000, Seita.1G337100, Seita.2G244100, Seita.9G445300, Seita.9G517100,
Seita.5G341800, Seita.6G181100, Seita.5G457400, Seita.1G351300, Seita.5G329300, Seita.2G417700, Seita.7G319900, Seita.9G216000, Seita.7G087500, Seita.8G199800, Seita.9G137000, Seita.1G098800, Seita.2G030700, Seita.7G222200, Seita.9G091500, Seita.3G154800, Seita.4G261400, Seita.3G111600, Seita.4G271600, Seita.1G023700, Seita.2G385200, Seita.8G119800, Seita.1G346400, Seita.5G084800, Seita.2G181000,
Seita.1G203200, Seita.9G560200, Seita.9G137600, Seita.9G091300, Seita.5G055200, Seita.8G179200, Seita.9G153800, Seita.9G091000, Seita.5G294800, Seita.2G385100, Seita.4G108200, Seita.5G458800, Seita.3G154200, Seita.2G317300, Seita.6G065700, Seita.1G329300, Seita.9G052200, Seita.4G066800, Seita.1G305100, Seita.3G191500, Seita.9G515000, Seita.3G006600, Seita.7G104400, Seita.5G471200, Seita.8G045800,
Seita.3G280400, Seita.5G260800, Seita.1G356100, Seita.3G105100, Seita.4G257200, Seita.1G025800, Seita.6G235700, Seita.5G010500, Seita.4G105700, Seita.6G068900, Seita.6G224900, Seita.2G170800, Seita.6G212500, Seita.9G403500, Seita.6G249300, Seita.4G059300, Seita.9G004700, Seita.5G079500, Seita.2G074100, Seita.1G355700, Seita.3G172400, Seita.5G424100, Seita.3G306100, Seita.8G193600, Seita.7G157300,
Seita.3G080800, Seita.7G143500, Seita.4G161500, Seita.5G288000, Seita.9G099800, Seita.5G146300, Seita.8G000800, Seita.9G153400, Seita.3G157800, Seita.9G449900, Seita.2G395700, Seita.2G412500, Seita.9G044700, Seita.2G318800, Seita.2G053800, Seita.1G150500, Seita.3G160500, Seita.5G011700, Seita.9G110400, Seita.4G249700, Seita.3G164300, Seita.7G234700, Seita.3G155500, Seita.5G158800, Seita.6G045700,
Seita.5G329400, Seita.8G083200, Seita.5G429100, Seita.4G055800, Seita.8G085600, Seita.4G004700, Seita.2G415300, Seita.1G361100, Seita.5G288100, Seita.9G113100, Seita.6G198300, Seita.2G400100, Seita.9G214600, Seita.2G121000, Seita.3G299900, Seita.5G186700, Seita.7G228300, Seita.6G156700, Seita.9G091200, Seita.7G134600, Seita.2G213600, Seita.3G128500, Seita.5G424200, Seita.3G141400, Seita.2G339000,
Seita.1G103400, Seita.2G181700, Seita.7G332800, Seita.1G332500, Seita.6G256000, Seita.8G045400, Seita.6G198500, Seita.9G019300, Seita.7G049100, Seita.9G147700, Seita.6G230500, Seita.9G223100, Seita.7G228400, Seita.3G251300, Seita.9G392900, Seita.5G301000, Seita.9G478400, Seita.6G148500, Seita.2G160100, Seita.4G216600, Seita.6G249200, Seita.9G238300, Seita.3G017600, Seita.1G218400, Seita.9G183100,
Seita.2G172900, Seita.9G368100, Seita.1G302600, Seita.1G279500, Seita.3G229100, Seita.5G295200, Seita.4G227200, Seita.1G022600, Seita.5G223700, Seita.6G019100, Seita.5G273400, Seita.1G225300, Seita.1G187700, Seita.9G119200, Seita.8G074800, Seita.2G395600, Seita.2G027300, Seita.2G394100, Seita.9G371600, Seita.6G160200, Seita.4G070000, Seita.6G156600, Seita.2G329100, Seita.4G042700, Seita.8G188600,
Seita.8G226600, Seita.2G047300, Seita.1G329200, Seita.5G259000, Seita.6G054800, Seita.9G226200, Seita.8G016800, Seita.9G309800, Seita.9G239300, Seita.1G331800, Seita.3G335500, Seita.1G016100, Seita.5G373200, Seita.1G263400, Seita.1G359200, Seita.9G410200, Seita.5G443900, Seita.7G229000, Seita.1G284700, Seita.5G105500, Seita.6G058500, Seita.2G348700, Seita.2G135300, Seita.2G274000, Seita.7G064700,
Seita.7G129400, Seita.4G066700, Seita.8G017400, Seita.5G357700, Seita.4G216500, Seita.8G003800, Seita.6G076900, Seita.2G264200, Seita.5G358700, Seita.9G144600, Seita.6G101800, Seita.3G357900, Seita.8G164300, Seita.2G339100, Seita.5G204700, Seita.7G290700, Seita.6G040200, Seita.1G000500, Seita.5G164500, Seita.3G054700, Seita.9G402500, Seita.9G196900, Seita.7G223900, Seita.2G005500, Seita.9G357000,
Seita.3G114400, Seita.9G546300, Seita.6G135700, Seita.5G371300, Seita.5G275300, Seita.8G159000, Seita.1G350600, Seita.1G001500, Seita.2G361500, Seita.8G207500, Seita.2G074200, Seita.3G065100, Seita.3G386700, Seita.3G305500, Seita.4G014700, Seita.4G057200, Seita.2G279900, Seita.2G053600, Seita.2G350300, Seita.7G247900, Seita.1G334900, Seita.5G459800, Seita.6G181200, Seita.2G444900, Seita.1G110100,
Seita.9G200000, Seita.3G190700, Seita.8G054400, Seita.2G037700, Seita.3G129100, Seita.8G121500, Seita.1G271900, Seita.8G084700, Seita.9G228900, Seita.2G165700, Seita.9G105000, Seita.4G275200, Seita.5G084500, Seita.5G096600, Seita.4G014200, Seita.5G086100, Seita.1G301300, Seita.3G286400, Seita.1G030400, Seita.9G289600, Seita.1G351500, Seita.9G502600, Seita.9G451500, Seita.2G397500, Seita.2G445000,
Seita.9G402000, Seita.4G057100, Seita.9G557000, Seita.5G102200, Seita.3G108400, Seita.7G234800, Seita.1G302700, Seita.2G319000, Seita.2G428500, Seita.3G206800, Seita.3G160600, Seita.1G074200, Seita.3G065000, Seita.3G183800, Seita.3G253300

Targets with a motif in a conserved element (1499):
Seita.1G002100, Seita.1G002200, Seita.1G002400, Seita.1G005200, Seita.1G009000, Seita.1G016000, Seita.1G019900, Seita.1G020300, Seita.1G027000, Seita.1G031800, Seita.1G032700, Seita.1G033000, Seita.1G035100, Seita.1G037700, Seita.1G039600, Seita.1G044100, Seita.1G044200, Seita.1G046200, Seita.1G049000, Seita.1G050300, Seita.1G054100, Seita.1G055200, Seita.1G057400, Seita.1G057800, Seita.1G058600,
Seita.1G062000, Seita.1G071600, Seita.1G072000, Seita.1G080800, Seita.1G081200, Seita.1G088000, Seita.1G090100, Seita.1G090200, Seita.1G091800, Seita.1G092300, Seita.1G093000, Seita.1G098000, Seita.1G099200, Seita.1G104600, Seita.1G105500, Seita.1G112500, Seita.1G116800, Seita.1G118200, Seita.1G120700, Seita.1G121500, Seita.1G126500, Seita.1G137000, Seita.1G137700, Seita.1G137800, Seita.1G137900,
Seita.1G140000, Seita.1G152300, Seita.1G152800, Seita.1G156400, Seita.1G165600, Seita.1G167500, Seita.1G169600, Seita.1G169700, Seita.1G173800, Seita.1G177000, Seita.1G181500, Seita.1G183900, Seita.1G184100, Seita.1G193700, Seita.1G195200, Seita.1G196400, Seita.1G197300, Seita.1G197600, Seita.1G198000, Seita.1G201100, Seita.1G202900, Seita.1G208300, Seita.1G211400, Seita.1G213600, Seita.1G214000,
Seita.1G216400, Seita.1G221500, Seita.1G222700, Seita.1G223500, Seita.1G229000, Seita.1G229100, Seita.1G231600, Seita.1G236100, Seita.1G236900, Seita.1G237900, Seita.1G239200, Seita.1G245400, Seita.1G247100, Seita.1G254700, Seita.1G257200, Seita.1G257300, Seita.1G259400, Seita.1G265100, Seita.1G272000, Seita.1G277700, Seita.1G277800, Seita.1G280300, Seita.1G283400, Seita.1G287200, Seita.1G289200,
Seita.1G293000, Seita.1G293700, Seita.1G294300, Seita.1G294600, Seita.1G294900, Seita.1G295400, Seita.1G295900, Seita.1G297200, Seita.1G297400, Seita.1G297500, Seita.1G298400, Seita.1G302000, Seita.1G304100, Seita.1G304500, Seita.1G307600, Seita.1G310200, Seita.1G314200, Seita.1G315500, Seita.1G319500, Seita.1G322500, Seita.1G328100, Seita.1G330500, Seita.1G331900, Seita.1G332200, Seita.1G342500,
Seita.1G343400, Seita.1G343700, Seita.1G343800, Seita.1G344300, Seita.1G344400, Seita.1G345200, Seita.1G345400, Seita.1G348400, Seita.1G350000, Seita.1G350300, Seita.1G351900, Seita.1G353300, Seita.1G355000, Seita.1G356900, Seita.1G358000, Seita.1G359300, Seita.1G363000, Seita.1G363900, Seita.1G364200, Seita.1G364300, Seita.1G367400, Seita.1G367500, Seita.1G369400, Seita.1G369700, Seita.1G369800,
Seita.1G369900, Seita.1G370200, Seita.1G370800, Seita.1G370900, Seita.1G373500, Seita.1G374100, Seita.1G377300, Seita.1G377400, Seita.1G378800, Seita.1G378900, Seita.2G001300, Seita.2G001700, Seita.2G004100, Seita.2G007300, Seita.2G011900, Seita.2G014000, Seita.2G014400, Seita.2G014600, Seita.2G015700, Seita.2G019200, Seita.2G024000, Seita.2G027900, Seita.2G033000, Seita.2G035800, Seita.2G036800,
Seita.2G037500, Seita.2G039400, Seita.2G043200, Seita.2G044600, Seita.2G046800, Seita.2G048300, Seita.2G051000, Seita.2G055300, Seita.2G056700, Seita.2G060500, Seita.2G071000, Seita.2G076600, Seita.2G078500, Seita.2G078900, Seita.2G079400, Seita.2G082100, Seita.2G082400, Seita.2G088100, Seita.2G090500, Seita.2G090800, Seita.2G094400, Seita.2G095100, Seita.2G103600, Seita.2G108000, Seita.2G109600,
Seita.2G112900, Seita.2G122900, Seita.2G124300, Seita.2G128900, Seita.2G131700, Seita.2G134300, Seita.2G136700, Seita.2G139100, Seita.2G139200, Seita.2G141600, Seita.2G142400, Seita.2G143200, Seita.2G159600, Seita.2G165900, Seita.2G167400, Seita.2G176300, Seita.2G185300, Seita.2G185500, Seita.2G189300, Seita.2G191500, Seita.2G192000, Seita.2G193000, Seita.2G194000, Seita.2G195300, Seita.2G195400,
Seita.2G196300, Seita.2G203500, Seita.2G203600, Seita.2G204000, Seita.2G207600, Seita.2G207700, Seita.2G207900, Seita.2G210200, Seita.2G218400, Seita.2G223200, Seita.2G223500, Seita.2G223600, Seita.2G224700, Seita.2G225800, Seita.2G226500, Seita.2G226600, Seita.2G227800, Seita.2G228800, Seita.2G228900, Seita.2G229600, Seita.2G233700, Seita.2G233800, Seita.2G235400, Seita.2G235600, Seita.2G236900,
Seita.2G240900, Seita.2G242300, Seita.2G242500, Seita.2G242700, Seita.2G243300, Seita.2G247200, Seita.2G249100, Seita.2G249300, Seita.2G249400, Seita.2G249700, Seita.2G249800, Seita.2G250500, Seita.2G253300, Seita.2G253400, Seita.2G254800, Seita.2G262500, Seita.2G264000, Seita.2G264100, Seita.2G269000, Seita.2G271700, Seita.2G271800, Seita.2G272700, Seita.2G277200, Seita.2G278000, Seita.2G281500,
Seita.2G284300, Seita.2G284800, Seita.2G285900, Seita.2G286800, Seita.2G291100, Seita.2G291200, Seita.2G292100, Seita.2G293000, Seita.2G294100, Seita.2G294600, Seita.2G303500, Seita.2G303600, Seita.2G304500, Seita.2G304600, Seita.2G306400, Seita.2G307000, Seita.2G307600, Seita.2G307700, Seita.2G308100, Seita.2G311500, Seita.2G314400, Seita.2G314500, Seita.2G316300, Seita.2G320900, Seita.2G322000,
Seita.2G322600, Seita.2G326100, Seita.2G326400, Seita.2G326500, Seita.2G328700, Seita.2G330900, Seita.2G331200, Seita.2G331300, Seita.2G332400, Seita.2G333600, Seita.2G334200, Seita.2G336600, Seita.2G341400, Seita.2G343100, Seita.2G346500, Seita.2G349700, Seita.2G350000, Seita.2G350900, Seita.2G352800, Seita.2G354100, Seita.2G354600, Seita.2G355900, Seita.2G356100, Seita.2G361400, Seita.2G365200,
Seita.2G373100, Seita.2G378600, Seita.2G380800, Seita.2G382200, Seita.2G382300, Seita.2G382600, Seita.2G382700, Seita.2G387500, Seita.2G390600, Seita.2G390800, Seita.2G394200, Seita.2G394700, Seita.2G395900, Seita.2G398700, Seita.2G404800, Seita.2G405600, Seita.2G405700, Seita.2G409000, Seita.2G409900, Seita.2G411100, Seita.2G411200, Seita.2G413800, Seita.2G413900, Seita.2G414200, Seita.2G414700,
Seita.2G417900, Seita.2G418200, Seita.2G419000, Seita.2G419700, Seita.2G421300, Seita.2G421400, Seita.2G422100, Seita.2G425300, Seita.2G426500, Seita.2G427100, Seita.2G429500, Seita.2G433500, Seita.2G434900, Seita.2G442800, Seita.2G443400, Seita.2G445500, Seita.3G000200, Seita.3G000800, Seita.3G001800, Seita.3G001900, Seita.3G003500, Seita.3G004200, Seita.3G004300, Seita.3G005600, Seita.3G006700,
Seita.3G009900, Seita.3G011500, Seita.3G013200, Seita.3G014800, Seita.3G014900, Seita.3G015700, Seita.3G016300, Seita.3G016900, Seita.3G018100, Seita.3G018400, Seita.3G023200, Seita.3G024400, Seita.3G025100, Seita.3G026100, Seita.3G026200, Seita.3G027600, Seita.3G027700, Seita.3G030700, Seita.3G034500, Seita.3G036500, Seita.3G036800, Seita.3G039100, Seita.3G039200, Seita.3G042400, Seita.3G043900,
Seita.3G044600, Seita.3G049800, Seita.3G053700, Seita.3G056700, Seita.3G056800, Seita.3G059200, Seita.3G062300, Seita.3G062500, Seita.3G062600, Seita.3G064400, Seita.3G066500, Seita.3G068100, Seita.3G074500, Seita.3G076000, Seita.3G078400, Seita.3G079600, Seita.3G079700, Seita.3G081100, Seita.3G085200, Seita.3G086100, Seita.3G086700, Seita.3G089800, Seita.3G095000, Seita.3G100800, Seita.3G103000,
Seita.3G103100, Seita.3G105400, Seita.3G108100, Seita.3G111100, Seita.3G112900, Seita.3G115000, Seita.3G121900, Seita.3G122300, Seita.3G124700, Seita.3G133800, Seita.3G134200, Seita.3G135200, Seita.3G136900, Seita.3G137300, Seita.3G142500, Seita.3G143200, Seita.3G143300, Seita.3G145400, Seita.3G146300, Seita.3G149200, Seita.3G150000, Seita.3G150100, Seita.3G150300, Seita.3G153000, Seita.3G153700,
Seita.3G153800, Seita.3G159300, Seita.3G163300, Seita.3G163800, Seita.3G163900, Seita.3G165300, Seita.3G166300, Seita.3G167400, Seita.3G168400, Seita.3G168500, Seita.3G168900, Seita.3G170000, Seita.3G171900, Seita.3G172700, Seita.3G173600, Seita.3G176500, Seita.3G178600, Seita.3G181800, Seita.3G184600, Seita.3G186500, Seita.3G187400, Seita.3G187600, Seita.3G187700, Seita.3G194700, Seita.3G195400,
Seita.3G197300, Seita.3G197400, Seita.3G201000, Seita.3G201500, Seita.3G206500, Seita.3G209300, Seita.3G210100, Seita.3G210600, Seita.3G210800, Seita.3G210900, Seita.3G211600, Seita.3G211900, Seita.3G219800, Seita.3G221000, Seita.3G223000, Seita.3G225700, Seita.3G226500, Seita.3G229200, Seita.3G230900, Seita.3G231500, Seita.3G235800, Seita.3G238500, Seita.3G239100, Seita.3G243000, Seita.3G246100,
Seita.3G249700, Seita.3G252300, Seita.3G253700, Seita.3G256400, Seita.3G258900, Seita.3G259100, Seita.3G259600, Seita.3G263000, Seita.3G264100, Seita.3G267000, Seita.3G270100, Seita.3G274500, Seita.3G276400, Seita.3G276700, Seita.3G278900, Seita.3G286600, Seita.3G295200, Seita.3G302600, Seita.3G302700, Seita.3G304500, Seita.3G304700, Seita.3G307200, Seita.3G317200, Seita.3G317300, Seita.3G319000,
Seita.3G322500, Seita.3G324500, Seita.3G327700, Seita.3G328400, Seita.3G330100, Seita.3G330200, Seita.3G330300, Seita.3G331200, Seita.3G332800, Seita.3G333700, Seita.3G334500, Seita.3G334900, Seita.3G335100, Seita.3G337900, Seita.3G340300, Seita.3G343200, Seita.3G343300, Seita.3G344000, Seita.3G344800, Seita.3G346300, Seita.3G348400, Seita.3G348500, Seita.3G350100, Seita.3G350900, Seita.3G351300,
Seita.3G352700, Seita.3G353100, Seita.3G354500, Seita.3G354600, Seita.3G354800, Seita.3G357400, Seita.3G357800, Seita.3G368900, Seita.3G370300, Seita.3G370700, Seita.3G373100, Seita.3G375300, Seita.3G384700, Seita.3G386400, Seita.3G387100, Seita.3G387800, Seita.3G388600, Seita.3G389400, Seita.3G392200, Seita.3G393100, Seita.3G400500, Seita.3G404500, Seita.4G002100, Seita.4G003400, Seita.4G004600,
Seita.4G018100, Seita.4G018700, Seita.4G018800, Seita.4G019100, Seita.4G019200, Seita.4G023300, Seita.4G026100, Seita.4G026200, Seita.4G027700, Seita.4G031000, Seita.4G031200, Seita.4G039200, Seita.4G039400, Seita.4G040200, Seita.4G040700, Seita.4G040800, Seita.4G043900, Seita.4G051000, Seita.4G051900, Seita.4G052500, Seita.4G053800, Seita.4G054800, Seita.4G057800, Seita.4G057900, Seita.4G058000,
Seita.4G058100, Seita.4G058800, Seita.4G060200, Seita.4G060900, Seita.4G066600, Seita.4G067700, Seita.4G070400, Seita.4G070900, Seita.4G071000, Seita.4G073800, Seita.4G077400, Seita.4G079200, Seita.4G083200, Seita.4G085400, Seita.4G087800, Seita.4G088200, Seita.4G090300, Seita.4G092000, Seita.4G095000, Seita.4G095100, Seita.4G095200, Seita.4G096700, Seita.4G104400, Seita.4G105300, Seita.4G105400,
Seita.4G106400, Seita.4G107800, Seita.4G108500, Seita.4G110300, Seita.4G110400, Seita.4G112400, Seita.4G121000, Seita.4G129800, Seita.4G142300, Seita.4G147300, Seita.4G158100, Seita.4G160900, Seita.4G161200, Seita.4G173000, Seita.4G186800, Seita.4G186900, Seita.4G187200, Seita.4G188400, Seita.4G188500, Seita.4G189600, Seita.4G190400, Seita.4G192500, Seita.4G196400, Seita.4G199400, Seita.4G200700,
Seita.4G202000, Seita.4G202300, Seita.4G204200, Seita.4G204600, Seita.4G207200, Seita.4G208100, Seita.4G209500, Seita.4G210300, Seita.4G210400, Seita.4G210700, Seita.4G211100, Seita.4G212200, Seita.4G212500, Seita.4G216800, Seita.4G218800, Seita.4G220700, Seita.4G221800, Seita.4G224400, Seita.4G224500, Seita.4G224700, Seita.4G237800, Seita.4G238200, Seita.4G239100, Seita.4G240800, Seita.4G241800,
Seita.4G242200, Seita.4G248900, Seita.4G250000, Seita.4G250700, Seita.4G252600, Seita.4G252800, Seita.4G252900, Seita.4G254100, Seita.4G258100, Seita.4G260200, Seita.4G260300, Seita.4G261100, Seita.4G261800, Seita.4G261900, Seita.4G267700, Seita.4G269100, Seita.4G270800, Seita.4G274200, Seita.4G276200, Seita.4G277700, Seita.4G279000, Seita.4G280400, Seita.4G280700, Seita.4G282000, Seita.4G283400,
Seita.4G283500, Seita.4G284500, Seita.4G287800, Seita.4G290500, Seita.4G290900, Seita.4G291600, Seita.5G003200, Seita.5G003300, Seita.5G011900, Seita.5G015000, Seita.5G022400, Seita.5G024000, Seita.5G028100, Seita.5G028600, Seita.5G029500, Seita.5G030400, Seita.5G033900, Seita.5G036900, Seita.5G037300, Seita.5G037400, Seita.5G039000, Seita.5G041000, Seita.5G042500, Seita.5G042800, Seita.5G042900,
Seita.5G043000, Seita.5G045100, Seita.5G048300, Seita.5G052800, Seita.5G056900, Seita.5G058400, Seita.5G058600, Seita.5G059700, Seita.5G061000, Seita.5G063900, Seita.5G065000, Seita.5G065600, Seita.5G069900, Seita.5G071200, Seita.5G071300, Seita.5G074600, Seita.5G075900, Seita.5G082300, Seita.5G089100, Seita.5G093100, Seita.5G093300, Seita.5G106200, Seita.5G107600, Seita.5G112600, Seita.5G114600,
Seita.5G114900, Seita.5G116000, Seita.5G116600, Seita.5G120200, Seita.5G122400, Seita.5G123300, Seita.5G123500, Seita.5G124900, Seita.5G129200, Seita.5G129300, Seita.5G130000, Seita.5G135500, Seita.5G138200, Seita.5G139400, Seita.5G141400, Seita.5G141500, Seita.5G145700, Seita.5G148100, Seita.5G152300, Seita.5G154500, Seita.5G161200, Seita.5G162900, Seita.5G165500, Seita.5G172800, Seita.5G173800,
Seita.5G176400, Seita.5G176600, Seita.5G182900, Seita.5G192100, Seita.5G195300, Seita.5G195500, Seita.5G195800, Seita.5G197900, Seita.5G198800, Seita.5G204300, Seita.5G208300, Seita.5G209000, Seita.5G214200, Seita.5G215600, Seita.5G218500, Seita.5G224400, Seita.5G226300, Seita.5G229100, Seita.5G229200, Seita.5G229700, Seita.5G232300, Seita.5G233100, Seita.5G239800, Seita.5G243700, Seita.5G247600,
Seita.5G248400, Seita.5G255700, Seita.5G256900, Seita.5G261100, Seita.5G263600, Seita.5G267300, Seita.5G269200, Seita.5G275800, Seita.5G276500, Seita.5G279400, Seita.5G280700, Seita.5G280900, Seita.5G282900, Seita.5G284000, Seita.5G284500, Seita.5G289600, Seita.5G290300, Seita.5G295100, Seita.5G300000, Seita.5G303000, Seita.5G305100, Seita.5G306300, Seita.5G307000, Seita.5G310300, Seita.5G310400,
Seita.5G313700, Seita.5G314200, Seita.5G314400, Seita.5G316500, Seita.5G316600, Seita.5G320200, Seita.5G320500, Seita.5G320600, Seita.5G323000, Seita.5G327700, Seita.5G329700, Seita.5G330700, Seita.5G331600, Seita.5G332800, Seita.5G336100, Seita.5G337100, Seita.5G341600, Seita.5G342000, Seita.5G344900, Seita.5G347700, Seita.5G349000, Seita.5G349800, Seita.5G354500, Seita.5G354600, Seita.5G356000,
Seita.5G356500, Seita.5G358800, Seita.5G360300, Seita.5G361000, Seita.5G367900, Seita.5G374500, Seita.5G375300, Seita.5G375500, Seita.5G376900, Seita.5G379700, Seita.5G380000, Seita.5G380100, Seita.5G381700, Seita.5G383900, Seita.5G388000, Seita.5G388700, Seita.5G388800, Seita.5G395700, Seita.5G396600, Seita.5G399100, Seita.5G400600, Seita.5G401600, Seita.5G404400, Seita.5G405700, Seita.5G406300,
Seita.5G406500, Seita.5G407700, Seita.5G414500, Seita.5G415100, Seita.5G415400, Seita.5G416800, Seita.5G422400, Seita.5G425600, Seita.5G427100, Seita.5G431400, Seita.5G435300, Seita.5G438700, Seita.5G442100, Seita.5G448600, Seita.5G453800, Seita.5G453900, Seita.5G457500, Seita.5G459000, Seita.5G459300, Seita.5G460300, Seita.5G461800, Seita.5G462100, Seita.5G464900, Seita.5G466600, Seita.5G467200,
Seita.5G467400, Seita.5G469100, Seita.6G001700, Seita.6G002400, Seita.6G002500, Seita.6G004300, Seita.6G006900, Seita.6G012900, Seita.6G013700, Seita.6G021600, Seita.6G024100, Seita.6G025100, Seita.6G027400, Seita.6G027700, Seita.6G029900, Seita.6G032200, Seita.6G037000, Seita.6G042200, Seita.6G047500, Seita.6G049800, Seita.6G050300, Seita.6G057100, Seita.6G058700, Seita.6G059800, Seita.6G059900,
Seita.6G062500, Seita.6G062600, Seita.6G062700, Seita.6G062800, Seita.6G063200, Seita.6G068800, Seita.6G069400, Seita.6G069500, Seita.6G070900, Seita.6G071100, Seita.6G075100, Seita.6G076000, Seita.6G080400, Seita.6G081100, Seita.6G081900, Seita.6G082100, Seita.6G083700, Seita.6G084600, Seita.6G085100, Seita.6G085200, Seita.6G088800, Seita.6G089400, Seita.6G092600, Seita.6G092700, Seita.6G093300,
Seita.6G096800, Seita.6G097200, Seita.6G100300, Seita.6G111000, Seita.6G111500, Seita.6G111600, Seita.6G113200, Seita.6G116500, Seita.6G128200, Seita.6G138300, Seita.6G138500, Seita.6G141100, Seita.6G143300, Seita.6G146900, Seita.6G157400, Seita.6G158200, Seita.6G160000, Seita.6G162600, Seita.6G163300, Seita.6G166700, Seita.6G171200, Seita.6G173400, Seita.6G178200, Seita.6G180600, Seita.6G182700,
Seita.6G184900, Seita.6G187200, Seita.6G187500, Seita.6G187800, Seita.6G192500, Seita.6G194600, Seita.6G197500, Seita.6G199900, Seita.6G204200, Seita.6G204500, Seita.6G207300, Seita.6G209400, Seita.6G218500, Seita.6G218600, Seita.6G219600, Seita.6G220000, Seita.6G221100, Seita.6G221300, Seita.6G222100, Seita.6G223100, Seita.6G223200, Seita.6G224200, Seita.6G231300, Seita.6G231500, Seita.6G231600,
Seita.6G234900, Seita.6G237400, Seita.6G237500, Seita.6G239000, Seita.6G250100, Seita.6G253600, Seita.6G254700, Seita.6G255000, Seita.7G005400, Seita.7G014200, Seita.7G016800, Seita.7G016900, Seita.7G026800, Seita.7G035900, Seita.7G036600, Seita.7G041000, Seita.7G046600, Seita.7G048100, Seita.7G048200, Seita.7G056400, Seita.7G057600, Seita.7G063800, Seita.7G064800, Seita.7G067000, Seita.7G067200,
Seita.7G071400, Seita.7G072600, Seita.7G074600, Seita.7G075200, Seita.7G077200, Seita.7G077400, Seita.7G078500, Seita.7G078800, Seita.7G082900, Seita.7G084900, Seita.7G085400, Seita.7G087100, Seita.7G087200, Seita.7G089300, Seita.7G092600, Seita.7G096500, Seita.7G098100, Seita.7G099300, Seita.7G099600, Seita.7G099800, Seita.7G099900, Seita.7G100100, Seita.7G101300, Seita.7G101400, Seita.7G101900,
Seita.7G105100, Seita.7G111500, Seita.7G113000, Seita.7G113400, Seita.7G115700, Seita.7G117400, Seita.7G123800, Seita.7G123900, Seita.7G126300, Seita.7G128200, Seita.7G131900, Seita.7G132000, Seita.7G136300, Seita.7G140200, Seita.7G142500, Seita.7G143400, Seita.7G144300, Seita.7G146100, Seita.7G148900, Seita.7G150800, Seita.7G155600, Seita.7G157100, Seita.7G158800, Seita.7G159300, Seita.7G160800,
Seita.7G168600, Seita.7G172600, Seita.7G173000, Seita.7G176700, Seita.7G178200, Seita.7G180300, Seita.7G180400, Seita.7G181200, Seita.7G184300, Seita.7G185100, Seita.7G185900, Seita.7G187400, Seita.7G187600, Seita.7G188100, Seita.7G190200, Seita.7G196500, Seita.7G197500, Seita.7G198600, Seita.7G199500, Seita.7G201400, Seita.7G203100, Seita.7G206200, Seita.7G208400, Seita.7G212800, Seita.7G213300,
Seita.7G213400, Seita.7G214400, Seita.7G216300, Seita.7G219600, Seita.7G220200, Seita.7G231100, Seita.7G232800, Seita.7G233400, Seita.7G234000, Seita.7G234200, Seita.7G237000, Seita.7G237500, Seita.7G249000, Seita.7G253600, Seita.7G254400, Seita.7G255300, Seita.7G259900, Seita.7G260500, Seita.7G261700, Seita.7G262400, Seita.7G264200, Seita.7G264500, Seita.7G264600, Seita.7G264700, Seita.7G267100,
Seita.7G267200, Seita.7G268400, Seita.7G269200, Seita.7G270700, Seita.7G272900, Seita.7G279800, Seita.7G279900, Seita.7G281800, Seita.7G283200, Seita.7G283300, Seita.7G284500, Seita.7G284600, Seita.7G287800, Seita.7G289000, Seita.7G289100, Seita.7G296800, Seita.7G299900, Seita.7G302100, Seita.7G303500, Seita.7G303800, Seita.7G305800, Seita.7G305900, Seita.7G310500, Seita.7G311500, Seita.7G313400,
Seita.7G318800, Seita.7G324100, Seita.7G324200, Seita.7G324300, Seita.7G326400, Seita.7G329400, Seita.7G329600, Seita.7G333200, Seita.7G333700, Seita.8G000600, Seita.8G001000, Seita.8G007000, Seita.8G007700, Seita.8G009000, Seita.8G009700, Seita.8G009900, Seita.8G011400, Seita.8G012300, Seita.8G016200, Seita.8G016600, Seita.8G016700, Seita.8G021600, Seita.8G022000, Seita.8G024900, Seita.8G025600,
Seita.8G031100, Seita.8G033700, Seita.8G034100, Seita.8G034300, Seita.8G037400, Seita.8G040200, Seita.8G040600, Seita.8G048600, Seita.8G065900, Seita.8G066800, Seita.8G081000, Seita.8G082900, Seita.8G101200, Seita.8G104600, Seita.8G105200, Seita.8G109400, Seita.8G116200, Seita.8G121000, Seita.8G124500, Seita.8G129700, Seita.8G131600, Seita.8G137800, Seita.8G140300, Seita.8G143100, Seita.8G145800,
Seita.8G146900, Seita.8G158500, Seita.8G163400, Seita.8G163600, Seita.8G163800, Seita.8G163900, Seita.8G167500, Seita.8G167700, Seita.8G180900, Seita.8G196600, Seita.8G216000, Seita.8G250000, Seita.8G250300, Seita.8G252700, Seita.9G000200, Seita.9G001600, Seita.9G003700, Seita.9G006100, Seita.9G006200, Seita.9G006600, Seita.9G007300, Seita.9G007400, Seita.9G009100, Seita.9G009600, Seita.9G012100,
Seita.9G014300, Seita.9G015800, Seita.9G017700, Seita.9G023400, Seita.9G023600, Seita.9G024800, Seita.9G025000, Seita.9G028100, Seita.9G029900, Seita.9G036600, Seita.9G039100, Seita.9G040100, Seita.9G040800, Seita.9G040900, Seita.9G046600, Seita.9G049500, Seita.9G049900, Seita.9G050900, Seita.9G052100, Seita.9G053600, Seita.9G056000, Seita.9G057600, Seita.9G058300, Seita.9G058700, Seita.9G060500,
Seita.9G062400, Seita.9G063300, Seita.9G063600, Seita.9G065100, Seita.9G065200, Seita.9G068300, Seita.9G072600, Seita.9G074400, Seita.9G076500, Seita.9G078400, Seita.9G081100, Seita.9G082000, Seita.9G082600, Seita.9G082800, Seita.9G084400, Seita.9G086400, Seita.9G087700, Seita.9G088000, Seita.9G090100, Seita.9G090800, Seita.9G091900, Seita.9G095700, Seita.9G095800, Seita.9G097700, Seita.9G099500,
Seita.9G100100, Seita.9G100200, Seita.9G100900, Seita.9G101600, Seita.9G105300, Seita.9G107500, Seita.9G108600, Seita.9G108900, Seita.9G110500, Seita.9G114000, Seita.9G116700, Seita.9G119400, Seita.9G119900, Seita.9G121600, Seita.9G124100, Seita.9G125300, Seita.9G126300, Seita.9G130700, Seita.9G130800, Seita.9G131000, Seita.9G134000, Seita.9G137400, Seita.9G145300, Seita.9G147000, Seita.9G147100,
Seita.9G152900, Seita.9G153700, Seita.9G154200, Seita.9G154900, Seita.9G155300, Seita.9G155800, Seita.9G156600, Seita.9G159800, Seita.9G166300, Seita.9G168700, Seita.9G169500, Seita.9G172900, Seita.9G174300, Seita.9G176300, Seita.9G180300, Seita.9G180600, Seita.9G180700, Seita.9G183200, Seita.9G183600, Seita.9G184500, Seita.9G185300, Seita.9G190200, Seita.9G191100, Seita.9G195800, Seita.9G200400,
Seita.9G203000, Seita.9G203600, Seita.9G207000, Seita.9G207400, Seita.9G213500, Seita.9G213800, Seita.9G213900, Seita.9G214900, Seita.9G215000, Seita.9G217100, Seita.9G220300, Seita.9G221400, Seita.9G227500, Seita.9G229600, Seita.9G231300, Seita.9G233500, Seita.9G237800, Seita.9G239000, Seita.9G239400, Seita.9G240500, Seita.9G247000, Seita.9G249400, Seita.9G253700, Seita.9G254500, Seita.9G256300,
Seita.9G260600, Seita.9G261900, Seita.9G264300, Seita.9G265900, Seita.9G283100, Seita.9G283600, Seita.9G284400, Seita.9G285300, Seita.9G301300, Seita.9G305100, Seita.9G305300, Seita.9G307000, Seita.9G314400, Seita.9G314500, Seita.9G321600, Seita.9G328300, Seita.9G328800, Seita.9G329100, Seita.9G329200, Seita.9G337000, Seita.9G337600, Seita.9G337700, Seita.9G340000, Seita.9G350300, Seita.9G350400,
Seita.9G353900, Seita.9G355900, Seita.9G364700, Seita.9G375800, Seita.9G376100, Seita.9G382100, Seita.9G384000, Seita.9G384100, Seita.9G387000, Seita.9G395400, Seita.9G396600, Seita.9G397400, Seita.9G399300, Seita.9G399500, Seita.9G401900, Seita.9G403000, Seita.9G407200, Seita.9G409700, Seita.9G410100, Seita.9G411000, Seita.9G411300, Seita.9G411400, Seita.9G412800, Seita.9G413000, Seita.9G413600,
Seita.9G414500, Seita.9G414600, Seita.9G414800, Seita.9G416600, Seita.9G421200, Seita.9G425500, Seita.9G425600, Seita.9G426400, Seita.9G427100, Seita.9G428900, Seita.9G432400, Seita.9G432500, Seita.9G435400, Seita.9G437200, Seita.9G438200, Seita.9G438300, Seita.9G440400, Seita.9G441500, Seita.9G442600, Seita.9G443600, Seita.9G446600, Seita.9G454600, Seita.9G455700, Seita.9G456700, Seita.9G460400,
Seita.9G460500, Seita.9G464400, Seita.9G466000, Seita.9G467000, Seita.9G467200, Seita.9G468800, Seita.9G473900, Seita.9G482700, Seita.9G485200, Seita.9G488500, Seita.9G488800, Seita.9G489600, Seita.9G490000, Seita.9G490200, Seita.9G490800, Seita.9G491400, Seita.9G495600, Seita.9G497100, Seita.9G499500, Seita.9G500500, Seita.9G501200, Seita.9G501400, Seita.9G501600, Seita.9G501700, Seita.9G504000,
Seita.9G507000, Seita.9G507800, Seita.9G508700, Seita.9G509600, Seita.9G513100, Seita.9G515400, Seita.9G515800, Seita.9G516900, Seita.9G517400, Seita.9G521400, Seita.9G524300, Seita.9G526300, Seita.9G530800, Seita.9G531000, Seita.9G531700, Seita.9G537800, Seita.9G540400, Seita.9G540600, Seita.9G540700, Seita.9G542800, Seita.9G543100, Seita.9G543500, Seita.9G543800, Seita.9G543900, Seita.9G544700,
Seita.9G546500, Seita.9G549200, Seita.9G549600, Seita.9G553400, Seita.9G558200, Seita.9G558300, Seita.9G559200, Seita.9G559800, Seita.9G560800, Seita.9G562900, Seita.9G563600, Seita.9G565200, Seita.9G566300, Seita.9G568100, Seita.9G569100, Seita.9G569200, Seita.9G572300, Seita.9G574900, Seita.9G575000, Seita.9G575300, Seita.9G575800, Seita.9G575900, Seita.9G578500, Seita.J003800

Regulon: Seita.1G342700 targets
